(R)-pantothenate biosynthesis in Adlercreutzia hattorii

Class: Cofactor biosynthesis. Proteins placed by automatic annotation (unreviewed entries).

Sub-pathway: (R)-pantoate from 3-methyl-2-oxobutanoate
Step 1 of 2: 3-methyl-2-oxobutanoate hydroxymethyltransferase (EC 2.1.2.11). Genes: panB (ADCFC_14190, A0A6F8SM01)
  (6R)-5,10-methylene-5,6,7,8-tetrahydrofolate + 3-methyl-2-oxobutanoate + H2O = 2-dehydropantoate + (6S)-5,6,7,8-tetrahydrofolate [RHEA:11824]
Step 2 of 2: 2-dehydropantoate 2-reductase (EC 1.1.1.169). Genes: ADCFC_14160 (A0A6F8SKY0)
  (R)-pantoate + NADP(+) = 2-dehydropantoate + NADPH + H(+) [RHEA:16233]

Sub-pathway: beta-alanine from L-aspartate
Step 1 of 1: aspartate 1-decarboxylase (EC 4.1.1.11). Genes: panD (ADCFC_14170, A0A6F8SL38)
  L-aspartate + H(+) = beta-alanine + CO2 [RHEA:19497]

Sub-pathway: (R)-pantothenate from (R)-pantoate and beta-alanine
Step 1 of 1: pantoate--beta-alanine ligase (AMP-forming) (EC 6.3.2.1). Genes: panC (ADCFC_14180, A0A6F8SMU8)
  (R)-pantoate + beta-alanine + ATP = (R)-pantothenate + AMP + diphosphate + H(+) [RHEA:10912]
